Pathway: Fatty acid degradation - Peptacetobacter hiranonis
KEGG pathway phx00071
Organism: Peptacetobacter hiranonis (Prokaryotes > Bacteria > Clostridia > Peptacetobacter)
Genes are placed on KEGG's reference pathway by orthology. The organism may not use every step.
Class: Metabolism > Lipid metabolism

Reactions:
- Primary alcohol <=> Aldehyde. Primary alcohol + NAD+ <=> Aldehyde + NADH + H+ (R00623, EC 1.1.1.1). Catalysed by acetaldehyde dehydrogenase / alcohol dehydrogenase: adhE (KGNDJEFE_00467).
- Aldehyde <=> Fatty acid. Aldehyde + NAD+ + H2O <=> Fatty acid + NADH + H+ (R00631, EC 1.2.1.3). Catalysed by aldehyde dehydrogenase (NAD+): alkH (KGNDJEFE_01720).
